EMBL GEMs Streptococcus didelphis DSM 15616: Amino Acid Metabolism
Organism: Streptococcus didelphis DSM 15616
3 reactions and 2 genes.
The model file names no subsystems; reactions are grouped by the subsystem or pathway that their identifiers have in BiGG, VMH, KEGG or MetaCyc, so a group may be only a fragment of its pathway.

1. L-alanine dehydrogenase (ALAD_L), EC 1.4.1.1
   L-Alanine + H2O + NAD+ → H+ + NADH + Ammonium + Pyruvate  (cytosol)
   Genes: ald [WP_026216434_1]

2. Pyridoxal-5-phosphate synthase (PLPS)
   Glyceraldehyde 3-phosphate + L-Glutamine + Alpha-D-Ribose 5-phosphate → L-Glutamate + H+ + 3 H2O + Phosphate + Pyridoxal 5'-phosphate  (cytosol)

3. Ornithine transacetylase (ORNTAC), EC 2.3.1.35
   N2-Acetyl-L-ornithine + L-Glutamate ⇌ N-Acetyl-L-glutamate + Ornithine  (cytosol)
   Genes: A3GU_RS0108215 [WP_018367053_1]

Genes: ald, A3GU_RS0108215